IMP biosynthesis via de novo pathway in Sorangium cellulosum So ce56

Class: Purine metabolism. Proteins placed by automatic annotation (unreviewed entries).

Sub-pathway: N(1)-(5-phospho-D-ribosyl)glycinamide from 5-phospho-alpha-D-ribose 1-diphosphate
Step 1 of 2: amidophosphoribosyltransferase (EC 2.4.2.14). Genes: purF (sce4320, A9F2G1)
  5-phospho-beta-D-ribosylamine + L-glutamate + diphosphate = 5-phospho-alpha-D-ribose 1-diphosphate + L-glutamine + H2O [RHEA:14905]
Step 2 of 2: phosphoribosylamine--glycine ligase (EC 6.3.4.13). Genes: purD (sce9014, A9G9I0)
  5-phospho-beta-D-ribosylamine + glycine + ATP = N(1)-(5-phospho-beta-D-ribosyl)glycinamide + ADP + phosphate + H(+) [RHEA:17453]

Sub-pathway: N(2)-formyl-N(1)-(5-phospho-D-ribosyl)glycinamide from N(1)-(5-phospho-D-ribosyl)glycinamide (10-formyl THF route)
Step 1 of 1: phosphoribosylglycinamide formyltransferase 1 (EC 2.1.2.2). Genes: purN (sce8521, A9FYY4)
  N(1)-(5-phospho-beta-D-ribosyl)glycinamide + (6R)-10-formyltetrahydrofolate = N(2)-formyl-N(1)-(5-phospho-beta-D-ribosyl)glycinamide + (6S)-5,6,7,8-tetrahydrofolate + H(+) [RHEA:15053]

Sub-pathway: 5-amino-1-(5-phospho-D-ribosyl)imidazole from N(2)-formyl-N(1)-(5-phospho-D-ribosyl)glycinamide
Step 1 of 2: phosphoribosylformylglycinamidine synthase (EC 6.3.5.3). Genes: purL (sce0240, A9GQ66)
  N(2)-formyl-N(1)-(5-phospho-beta-D-ribosyl)glycinamide + L-glutamine + ATP + H2O = 2-formamido-N(1)-(5-O-phospho-beta-D-ribosyl)acetamidine + L-glutamate + ADP + phosphate + H(+) [RHEA:17129]

Sub-pathway: 5-amino-1-(5-phospho-D-ribosyl)imidazole-4-carboxylate from 5-amino-1-(5-phospho-D-ribosyl)imidazole (N5-CAIR route)
Step 1 of 2: 5-(carboxyamino)imidazole ribonucleotide synthase (EC 6.3.4.18). Genes: purK (sce1814, A9FJJ5)
  5-amino-1-(5-phospho-beta-D-ribosyl)imidazole + hydrogencarbonate + ATP = 5-carboxyamino-1-(5-phospho-D-ribosyl)imidazole + ADP + phosphate + 2 H(+) [RHEA:19317]
Step 2 of 2: 5-(carboxyamino)imidazole ribonucleotide mutase (EC 5.4.99.18). Genes: purE (sce1813, A9FJJ2)
  5-carboxyamino-1-(5-phospho-D-ribosyl)imidazole + H(+) = 5-amino-1-(5-phospho-D-ribosyl)imidazole-4-carboxylate [RHEA:13193]

Sub-pathway: 5-amino-1-(5-phospho-D-ribosyl)imidazole-4-carboxamide from 5-amino-1-(5-phospho-D-ribosyl)imidazole-4-carboxylate
Step 1 of 2: phosphoribosylaminoimidazolesuccinocarboxamide synthase (EC 6.3.2.6). Genes: purC (sce1051, A9EZV7)
  5-amino-1-(5-phospho-D-ribosyl)imidazole-4-carboxylate + L-aspartate + ATP = (2S)-2-[5-amino-1-(5-phospho-beta-D-ribosyl)imidazole-4-carboxamido]succinate + ADP + phosphate + 2 H(+) [RHEA:22628]
Step 2 of 2: adenylosuccinate lyase (EC 4.3.2.2). Genes: purB (sce8288, A9FNU5)
  N(6)-(1,2-dicarboxyethyl)-AMP = fumarate + AMP [RHEA:16853]
  (2S)-2-[5-amino-1-(5-phospho-beta-D-ribosyl)imidazole-4-carboxamido]succinate = 5-amino-1-(5-phospho-beta-D-ribosyl)imidazole-4-carboxamide + fumarate [RHEA:23920]

Sub-pathway: formate from 10-formyl-5,6,7,8-tetrahydrofolate
Step 1 of 1: formyltetrahydrofolate deformylase (EC 3.5.1.10). Genes: purU (sce0494, A9GUP9)
  (6R)-10-formyltetrahydrofolate + H2O = (6S)-5,6,7,8-tetrahydrofolate + formate + H(+) [RHEA:19833]
